Biosynthesis of unsaturated fatty acids - Streptomyces liangshanensis
KEGG pathway slia01040
Organism: Streptomyces liangshanensis (Prokaryotes > Bacteria > Actinomycetota > Streptomyces)
Derived from the reference map by orthology, which does not show that the pathway is active here.
Class: Metabolism > Lipid metabolism

Reactions:
  (6Z,9Z,12Z,15Z,18Z,21Z)-Tetracosahexaenoyl-CoA => (2E,6Z,9Z,12Z,15Z,18Z,21Z)-Tetracosaheptaenoyl-CoA. (6Z,9Z,12Z,15Z,18Z,21Z)-Tetracosahexaenoyl-CoA + Oxygen <=> (2E,6Z,9Z,12Z,15Z,18Z,21Z)-Tetracosaheptaenoyl-CoA + Hydrogen peroxide (R07934, EC 1.3.3.6). Catalysed by acyl-CoA oxidase: HA039_14535.
  (6Z,9Z,12Z,15Z,18Z)-Tetracosapentaenoyl-CoA => (2E,6Z,9Z,12Z,15Z,18Z)-Tetracosahexaenoyl-CoA. (6Z,9Z,12Z,15Z,18Z)-Tetracosapentaenoyl-CoA + Oxygen <=> (2E,6Z,9Z,12Z,15Z,18Z)-Tetracosahexaenoyl-CoA + Hydrogen peroxide (R07950, EC 1.3.3.6). Catalysed by acyl-CoA oxidase: HA039_14535.
  Palmitoyl-CoA => Hexadecanoic acid. Palmitoyl-CoA + H2O <=> CoA + Hexadecanoic acid (R01274, EC 3.1.2.20). Catalysed by acyl-CoA thioesterase II: HA039_22795, HA039_30280.
  Octadecanoyl-[acyl-carrier protein] => Oleoyl-[acyl-carrier protein]. Octadecanoyl-[acyl-carrier protein] + 2 Reduced ferredoxin + Oxygen + 2 H+ <=> Oleoyl-[acyl-carrier protein] + 2 Oxidized ferredoxin + 2 H2O (R03370, EC 1.14.19.2). Catalysed by acyl-[acyl-carrier protein] desaturase: HA039_04510.
  Stearoyl-CoA => Oleoyl-CoA. Stearoyl-CoA + 2 Ferrocytochrome b5 + Oxygen + 2 H+ <=> Oleoyl-CoA + 2 Ferricytochrome b5 + 2 H2O (R02222, EC 1.14.19.1). Catalysed by stearoyl-CoA desaturase (Delta-9 desaturase): HA039_20930.
  Palmitoyl-CoA => Palmitoleoyl-CoA. Palmitoyl-CoA + 2 Ferrocytochrome b5 + Oxygen + 2 H+ <=> Palmitoleoyl-CoA + 2 Ferricytochrome b5 + 2 H2O (R12173, EC 1.14.19.1). Catalysed by stearoyl-CoA desaturase (Delta-9 desaturase): HA039_20930.
